Organism: Priestia filamentosa. Proteins placed by automatic annotation (unreviewed entries).

Sub-pathway: (S)-malate from isocitrate
Step 2 of 2: malate synthase (EC 2.3.3.9). Genes: glcB (BEH_14765, A0A1X7EQL1)
  glyoxylate + acetyl-CoA + H2O = (S)-malate + CoA + H(+) [RHEA:18181]

Pathway: glyoxylate cycle (carbohydrate metabolism) in Priestia filamentosa.
